Butanoate metabolism in Planococcus donghaensis

Class: Lipid metabolism. Proteins placed by automatic annotation (unreviewed entries).

Other members. Genes: BCM40_03065 (A0A1C7EF20)
